Organism: Citrus sinensis. Proteins placed by automatic annotation (unreviewed entries).

Sub-pathway: (R)-mevalonate from acetyl-CoA
Step 2 of 3: hydroxymethylglutaryl-CoA synthase (EC 2.3.3.10). Genes: CISIN_1g012253mg (A0A067EYC9), CISIN_1g012353mg (A0A067F892)
  acetoacetyl-CoA + acetyl-CoA + H2O = (3S)-3-hydroxy-3-methylglutaryl-CoA + CoA + H(+) [RHEA:10188]
Step 3 of 3: hydroxymethylglutaryl-CoA reductase (NADPH) (EC 1.1.1.34). Genes: CISIN_1g007956mg (A0A067DH93), CISIN_1g011423mg (A0A067H2X2)
  (R)-mevalonate + 2 NADP(+) + CoA = (3S)-3-hydroxy-3-methylglutaryl-CoA + 2 NADPH + 2 H(+) [RHEA:15989]

Not placed at a step:
Other members. Genes: CISIN_1g011423mg (A0A067HBP5)

Pathway: (R)-mevalonate biosynthesis (metabolic intermediate biosynthesis) in Citrus sinensis.
